Organism: Leucobacter viscericola. Proteins placed by automatic annotation (unreviewed entries).

Sub-pathway: NH(3) and pyruvate from L-alanine
Step 1 of 1: alanine dehydrogenase (EC 1.4.1.1). Genes: ald (G7068_14835, A0A6G7XIY8)
  L-alanine + NAD(+) + H2O = pyruvate + NH4(+) + NADH + H(+) [RHEA:18405]

Pathway: L-alanine degradation via dehydrogenase pathway (amino-acid degradation) in Leucobacter viscericola.
